EMBL GEMs Hoyosella subflava DQS3 9A1: Pyruvate metabolism
Organism: Hoyosella subflava DQS3 9A1
12 reactions and 19 genes.
The model file names no subsystems; reactions are grouped by the subsystem or pathway that their identifiers have in BiGG, VMH, KEGG or MetaCyc, so a group may be only a fragment of its pathway.

1. Acetate kinase (ACKr), EC 2.7.2.15
   Acetate + ATP <-> Acetyl phosphate + ADP  (cytosol)
   Genes: WP_013805327.1 or WP_013805335.1

2. Phosphotransacetylase (PTAr), EC 2.3.1.8
   Acetyl-CoA + Phosphate <-> Acetyl phosphate + CoA  (cytosol)
   Genes: WP_013805334.1

3. Acetyl-CoA synthetase (ACS), EC 6.2.1.1
   Acetate + ATP + CoA -> Acetyl-CoA + AMP + Diphosphate  (cytosol)
   Genes: WP_013805086.1 or WP_013809129.1

4. Acetaldehyde dehydrogenase (acetylating) (ACALD), EC 1.2.1.10
   Acetaldehyde + CoA + NAD+ <-> Acetyl-CoA + H+ + NADH  (cytosol)
   Genes: WP_013804983.1 or WP_013805820.1

5. Aldose reductase (acetol) (ALR3)
   Acetol + H+ + NADPH -> (S)-Propane-1,2-diol + NADP+  (cytosol)

6. (S)-Malate:(acceptor) oxidoreductase (DMALRED), EC 1.1.5.4
   FAD + L-Malate -> FADH2 + Oxaloacetate  (cytosol)
   Genes: WP_013806406.1

7. Oxaloacetate decarboxylase (OAADC), EC 4.1.1.3
   H+ + Oxaloacetate -> CO2 + Pyruvate  (cytosol)
   Genes: WP_013808478.1 or WP_013808562.1

8. Pyruvate flavodoxin oxidoreductase (PFOR), EC 1.2.7.-, 1.2.7.1
   CoA + H+ + Pyruvate + Flavodoxin (oxidized) - obsolete -> Acetyl-CoA + CO2 + Flavodoxin (reduced) - obsolete  (cytosol)
   Genes: WP_013805656.1 and WP_013806937.1

9. Pyruvate decarboxylase (PYRDC), EC 4.1.1.1
   H+ + Pyruvate -> Acetaldehyde + CO2  (cytosol)
   Genes: WP_013804823.1

10. Alcohol dehydrogenase  reverse rxn  acetaldehyde   ethanol (ALCD2ir), EC 1.1.1.71
   Acetaldehyde + H+ + NADH -> Ethanol + NAD+  (cytosol)
   Genes: WP_013808439.1 or WP_013809252.1 or WP_041451785.1

11. Alcohol dehydrogenase (ethanol) (ALCD2x), EC 1.1.1.71
   Ethanol + NAD+ <-> Acetaldehyde + H+ + NADH  (cytosol)
   Genes: WP_013808439.1 or WP_013809089.1 or WP_013809252.1 or WP_041451785.1 or WP_083826624.1

12. L LACD (L_LACD)
   L-Lactate + 2 Ferricytochrome c -> Pyruvate + 2 Ferrocytochrome c C42H53FeN8O6S2  (cytosol)
   Genes: WP_013809150.1